# Arginine and proline metabolism - Hymenobacter busanensis
KEGG pathway hbn00330
Organism: Hymenobacter busanensis (Prokaryotes > Bacteria > Bacteroidota > Hymenobacter)
Projected from a reference pathway through KEGG orthologs, so not all of it need apply to this organism.
Class: Metabolism > Amino acid metabolism

[GABA biosynthesis, eukaryotes, putrescine => GABA (module M00135, complete in this genome)]
(1) Putrescine => N-Acetylputrescine. Reaction R01156. No gene is listed for this step.
(2) N-Acetylputrescine => N4-Acetylaminobutanal. N-Acetylputrescine + H2O + Oxygen <=> N4-Acetylaminobutanal + Ammonia + Hydrogen peroxide (R04025, EC 1.4.3.4). Catalysed by monoamine oxidase: GUY19_01405.
(3) N4-Acetylaminobutanal => 4-Acetamidobutanoate. N4-Acetylaminobutanal + NAD+ + H2O <=> 4-Acetamidobutanoate + NADH + H+ (R05050, EC 1.2.1.3). Catalysed by aldehyde dehydrogenase (NAD+): GUY19_12460.
(4) 4-Acetamidobutanoate => 4-Aminobutanoate. Reaction R01987. No gene is listed for this step.

[Proline degradation, proline => glutamate (module M00970, complete in this genome)]
(1) L-Proline => (S)-1-Pyrroline-5-carboxylate. L-Proline + Quinone <=> (S)-1-Pyrroline-5-carboxylate + Hydroquinone (R01253, EC 1.5.5.2). Catalysed by proline dehydrogenase: GUY19_08475.
(2) (S)-1-Pyrroline-5-carboxylate <=> L-Glutamate 5-semialdehyde. L-Glutamate 5-semialdehyde <=> (S)-1-Pyrroline-5-carboxylate + H2O (R03314). Non-enzymatic.
(3) L-Glutamate 5-semialdehyde => L-Glutamate. L-Glutamate 5-semialdehyde + NADP+ + H2O <=> L-Glutamate + NADPH + H+ (R13148, EC 1.2.1.88). Catalysed by 1-pyrroline-5-carboxylate dehydrogenase: pruA (GUY19_10315).

[Polyamine biosynthesis, arginine => agmatine => putrescine => spermidine (module M00133, partly present)]
(1) L-Arginine => Agmatine. L-Arginine <=> Agmatine + CO2 (R00566, EC 4.1.1.19). Catalysed by arginine decarboxylase: GUY19_20160.
(2) Agmatine => Putrescine. Agmatine + H2O <=> Putrescine + Urea (R01157, EC 3.5.3.11). Catalysed by agmatinase: GUY19_04940.
(3) New starting compound: S-Adenosyl-L-methionine => S-Adenosylmethioninamine. Reaction R00178. No gene is listed for this step.
(4) S-Adenosylmethioninamine + Putrescine => Spermidine. Reaction R01920. No gene is listed for this step.

[Further reactions]
- L-Ornithine <=> L-Glutamate 5-semialdehyde. L-Ornithine + 2-Oxoglutarate <=> L-Glutamate 5-semialdehyde + L-Glutamate (R00667, EC 2.6.1.13). Catalysed by ornithine--oxo-acid transaminase: rocD (GUY19_12980).
- L-Arginine => L-Ornithine. L-Arginine + H2O <=> L-Ornithine + Urea (R00551, EC 3.5.3.1). Catalysed by arginase: GUY19_20165.
- 4-Guanidinobutanoate <=> 4-Aminobutanoate. 4-Guanidinobutanoate + H2O <=> 4-Aminobutanoate + Urea (R01990, EC 3.5.3.7). Catalysed by guanidinobutyrase: GUY19_06375.
- 4-Aminobutyraldehyde => 4-Aminobutanoate. 4-Aminobutyraldehyde + NADP+ + H2O <=> 4-Aminobutanoate + NADPH + H+ (R01986, EC 1.2.1.3). Catalysed by aldehyde dehydrogenase (NAD+): GUY19_12460.
- 4-Aminobutyraldehyde => 4-Aminobutanoate. 4-Aminobutyraldehyde + NAD+ + H2O <=> 4-Aminobutanoate + NADH + H+ (R02549, EC 1.2.1.3). Catalysed by aldehyde dehydrogenase (NAD+): GUY19_12460.
- Putrescine => N-Acetylputrescine. Acetyl-CoA + Putrescine <=> CoA + N-Acetylputrescine (R01154, EC 2.3.1.57). Catalysed by diamine N-acetyltransferase: GUY19_17295.
- Creatinine => N-Methylhydantoin. Creatinine + H2O <=> N-Methylhydantoin + Ammonia (R02922, EC 3.5.4.21). Catalysed by cytosine/creatinine deaminase: GUY19_02225.
- L-Glutamate 5-semialdehyde => L-Glutamate. L-Glutamate 5-semialdehyde + NAD+ + H2O <=> L-Glutamate + NADH + H+ (R00245, EC 1.2.1.88). Catalysed by 1-pyrroline-5-carboxylate dehydrogenase: pruA.
- (S)-1-Pyrroline-5-carboxylate => L-Glutamate. (S)-1-Pyrroline-5-carboxylate + NAD+ + 2 H2O <=> L-Glutamate + NADH + H+ (R00707, EC 1.2.1.88). Catalysed by 1-pyrroline-5-carboxylate dehydrogenase: pruA.
- L-4-Hydroxyglutamate semialdehyde => L-erythro-4-Hydroxyglutamate. L-erythro-4-Hydroxyglutamate + NADH + H+ <=> L-4-Hydroxyglutamate semialdehyde + NAD+ + H2O (R05051, EC 1.2.1.88). Catalysed by 1-pyrroline-5-carboxylate dehydrogenase: pruA.
- L-erythro-4-Hydroxyglutamate => (4R)-4-Hydroxy-2-oxoglutarate. L-erythro-4-Hydroxyglutamate + 2-Oxoglutarate <=> (4R)-4-Hydroxy-2-oxoglutarate + L-Glutamate (R05052, EC 2.6.1.1). Catalysed by aspartate aminotransferase: GUY19_04270, GUY19_07895, GUY19_10005.
- L-1-Pyrroline-3-hydroxy-5-carboxylate => L-erythro-4-Hydroxyglutamate. L-1-Pyrroline-3-hydroxy-5-carboxylate + NAD+ + 2 H2O <=> L-erythro-4-Hydroxyglutamate + NADH + H+ (R04444, EC 1.2.1.88). Catalysed by 1-pyrroline-5-carboxylate dehydrogenase: pruA.
- L-1-Pyrroline-3-hydroxy-5-carboxylate => L-erythro-4-Hydroxyglutamate. L-1-Pyrroline-3-hydroxy-5-carboxylate + NADP+ + 2 H2O <=> L-erythro-4-Hydroxyglutamate + NADPH + H+ (R04445, EC 1.2.1.88). Catalysed by 1-pyrroline-5-carboxylate dehydrogenase: pruA.
- Peptide => L-Proline. Peptide + H2O <=> L-Proline + Peptide (R00135, EC 3.4.11.5). Catalysed by proline iminopeptidase: GUY19_06395, GUY19_13910.

[Compounds on the reference map, across all species]
Peptide; S-Adenosyl-L-methionine; Pyruvate; L-Glutamate; Glyoxylate; L-Arginine; L-Ornithine; Urea; Putrescine; L-Proline; Agmatine; Sarcosine; p-Coumaroyl-CoA; Creatine; Spermidine; 4-Aminobutanoate; Feruloyl-CoA; 5-Aminopentanoate; N-Carbamoylputrescine; L-Aspartate 4-semialdehyde; Nitric oxide; 4-Aminobutyraldehyde; Guanidinoacetate; Spermine; D-Proline; Creatinine; Homocarnosine; 1,3-Diaminopropane; 4-Guanidinobutanoate; N-Carbamoylsarcosine; 5-Amino-2-oxopentanoic acid; S-Adenosylmethioninamine; Hydroxyproline; L-Glutamate 5-semialdehyde; N-Acetyl-L-glutamate 5-semialdehyde; Nopaline; Phosphocreatine; N-Methylhydantoin; 4-Guanidinobutanal; N-Acetylputrescine; 4-Acetamidobutanoate; 4-Guanidinobutanamide; Phosphoguanidinoacetate; L-Glutamyl 5-phosphate; N2-Succinyl-L-arginine; Norspermidine; N2-Succinyl-L-ornithine; 1-Pyrroline-2-carboxylate; 5-Guanidino-2-oxopentanoate; (S)-1-Pyrroline-5-carboxylate; Octopine; L-1-Pyrroline-3-hydroxy-5-carboxylate; trans-3-Hydroxy-L-proline; N-Succinyl-L-glutamate; N-Succinyl-L-glutamate 5-semialdehyde; N(omega)-Hydroxyarginine; N4-Acetylaminobutanal; L-4-Hydroxyglutamate semialdehyde; L-Arginine phosphate; (4R)-4-Hydroxy-2-oxoglutarate; L-erythro-4-Hydroxyglutamate; Feruloylputrescine; gamma-L-Glutamylputrescine; gamma-Glutamyl-gamma-aminobutyraldehyde; 4-(L-gamma-Glutamylamino)butanoate; Carboxyspermidine; Carboxynorspermidine; p-Coumaroylputrescine; cis-3-Hydroxy-L-proline; N1-(3-Aminopropyl)agmatine; N1-[(S)-3-amino-3-carboxypropyl]agmatine

[Modules complete in this genome]
- GABA biosynthesis, eukaryotes, putrescine => GABA (M00135)
- Proline degradation, proline => glutamate (M00970)

[Related pathways]
- Citrate cycle (TCA cycle); Arginine biosynthesis; Alanine, aspartate and glutamate metabolism; Glycine, serine and threonine metabolism; Cysteine and methionine metabolism; Lysine degradation; beta-Alanine metabolism; D-Amino acid metabolism; Glutathione metabolism; Glyoxylate and dicarboxylate metabolism; Butanoate metabolism; Pantothenate and CoA biosynthesis
